Purine catabolism in Anaerococcus rubeinfantis DSM 101186
Subsystem of AGORA2 Anaerococcus rubeinfantis DSM 101186, a genome-scale metabolic model of Anaerococcus rubeinfantis DSM 101186, version 2.01. It holds 9 reactions and 8 genes.

reaction | equation | compartment | EC | gene rule | PMID
5-Nucleotidase (IMP) | H2O + IMP => Inosine + phosphate | cytosol | 3.1.3.5, 3.1.3.99 | BN3265_RS06885 | -
Purine-Nucleoside Phosphorylase (Inosine) | Inosine + phosphate <=> Hypoxanthine + alpha-D-Ribose 1-phosphate | cytosol | 2.4.2.1, 2.4.2.15 | BN3265_RS04545 | -
Purine-Nucleoside Phosphorylase (Deoxyinosine) | Deoxyinosine + phosphate <=> 2-Deoxy-D-ribose 1-phosphate + Hypoxanthine | cytosol | 2.4.2.1, 2.4.2.4 | BN3265_RS04545 | -
Purine-Nucleoside Phosphorylase (Deoxyadenosine) | 2-deoxyadenosine + phosphate <=> 2-Deoxy-D-ribose 1-phosphate + Adenine | cytosol | 2.4.2.1 | BN3265_RS04545 | -
Purine-Nucleoside Phosphorylase (Deoxyguanosine) | Deoxyguanosine + phosphate <=> 2-Deoxy-D-ribose 1-phosphate + Guanine | cytosol | 2.4.2.1, 2.4.2.4 | BN3265_RS04545 | -
Guanine Deaminase | Guanine + H2O + H+ => Ammonium + Xanthine | cytosol | 3.5.4.3 | BN3265_RS07870 | -
xanthine phosphoribosyltransferase | 5-Phospho-alpha-D-ribose 1-diphosphate + Xanthine => Diphosphate + Xanthosine 5-phosphate | cytosol | 2.4.2.22, 2.4.2.8 | BN3265_RS01560 | -
Xanthine:NAD+ Oxidoreductase | H2O + NAD+ + Xanthine => H+ + NADH + Urate | cytosol | 1.17.1.4 | (BN3265_RS07975 or BN3265_RS07955) and (BN3265_RS07955 or BN3265_RS07965) and BN3265_RS07970 | -
Purine-Nucleoside Phosphorylase (Guanosine) | Guanosine + phosphate <=> Guanine + alpha-D-Ribose 1-phosphate | cytosol | 2.4.2.1, 2.4.2.15 | BN3265_RS04545 | -

Genes: BN3265_RS07870, BN3265_RS06885, BN3265_RS04545, BN3265_RS01560, BN3265_RS07975, BN3265_RS07955, BN3265_RS07965, BN3265_RS07970